A KEGG organism pathway
Organism: Temperatibacter marinus (Prokaryotes > Bacteria > Alphaproteobacteria > Temperatibacter)
Genes are placed on KEGG's reference pathway by orthology. The organism may not use every step.

[Reactions]
- Palmitoyl-CoA => Hexadecanoic acid. Palmitoyl-CoA + H2O <=> CoA + Hexadecanoic acid (R01274, EC 3.1.2.2, 3.1.2.20, 3.1.2.-). Catalysed by acyl-CoA thioesterase I: QGN29_03175; acyl-CoA thioesterase II: QGN29_10355; acyl-CoA thioesterase: QGN29_09010.

The pathway described above: Biosynthesis of unsaturated fatty acids - Temperatibacter marinus
KEGG pathway tmk01040
Class: Metabolism > Lipid metabolism
